Pathway: Carbon fixation pathways in prokaryotes - Streptomyces xanthii
KEGG pathway sxn00720
Organism: Streptomyces xanthii (Prokaryotes > Bacteria > Actinomycetota > Streptomyces)
Projected from a reference pathway through KEGG orthologs, so not all of it need apply to this organism.
Class: Metabolism > Energy metabolism

Phosphate acetyltransferase-acetate kinase pathway, acetyl-CoA => acetate (module M00579, complete in this genome)
1) Acetyl-CoA <=> Acetyl phosphate. Acetyl-CoA + Orthophosphate <=> CoA + Acetyl phosphate (R00230, EC 2.3.1.8). Catalysed by phosphate acetyltransferase: pta (IAG42_10775).
2) Acetyl phosphate <=> Acetate. ATP + Acetate <=> ADP + Acetyl phosphate (R00315, EC 2.7.2.1). Catalysed by acetate kinase: IAG42_10780.

Reductive citrate cycle (Arnon-Buchanan cycle) (module M00173, partly present)
1) Acetyl-CoA => Pyruvate. 2 Reduced ferredoxin + Acetyl-CoA + CO2 + 2 H+ <=> 2 Oxidized ferredoxin + Pyruvate + CoA (R01196, EC 1.2.7.11). Catalysed by 2-oxoglutarate/2-oxoacid ferredoxin oxidoreductase subunit alpha: IAG42_22310, IAG42_14610; 2-oxoglutarate/2-oxoacid ferredoxin oxidoreductase subunit beta: IAG42_22315, IAG42_14615.
2) Pyruvate => Phosphoenolpyruvate. ATP + Pyruvate + H2O <=> AMP + Phosphoenolpyruvate + Orthophosphate (R00199, EC 2.7.9.2). Catalysed by pyruvate, water dikinase: ppsA (IAG42_00810). Alternatively: ATP + Pyruvate + Orthophosphate <=> AMP + Phosphoenolpyruvate + Diphosphate (R00206, EC 2.7.9.1). Catalysed by pyruvate, orthophosphate dikinase: IAG42_24180.
3) Phosphoenolpyruvate => Oxaloacetate. Orthophosphate + Oxaloacetate <=> H2O + Phosphoenolpyruvate + CO2 (R00345, EC 4.1.1.31). Catalysed by phosphoenolpyruvate carboxylase: ppc (IAG42_20665).
  Alternative to steps 2-3: Pyruvate => Oxaloacetate. ATP + Pyruvate + HCO3- <=> ADP + Orthophosphate + Oxaloacetate (R00344, EC 6.4.1.1). Catalysed by pyruvate carboxylase: IAG42_02345.
4) Oxaloacetate => (S)-Malate. (S)-Malate + NAD+ <=> Oxaloacetate + NADH + H+ (R00342, EC 1.1.1.37). Catalysed by malate dehydrogenase: IAG42_13630.
5) (S)-Malate <=> Fumarate. (S)-Malate <=> Fumarate + H2O (R01082, EC 4.2.1.2). Catalysed by fumarate hydratase, class I: IAG42_12520; fumarate hydratase, class II: IAG42_12530.
6) Fumarate <=> Succinate. Quinone + Succinate <=> Hydroquinone + Fumarate (R02164, EC 1.3.5.1). Catalysed by succinate dehydrogenase flavoprotein subunit: IAG42_04160, IAG42_12245, IAG42_13425; succinate dehydrogenase iron-sulfur subunit: IAG42_04155, IAG42_12250, IAG42_13430; succinate dehydrogenase cytochrome b subunit: IAG42_04165, sdhC (IAG42_13415); succinate dehydrogenase membrane anchor subunit: IAG42_13420.
7) Succinate => Succinyl-CoA. ATP + Succinate + CoA <=> ADP + Orthophosphate + Succinyl-CoA (R00405, EC 6.2.1.5). Catalysed by succinyl-CoA synthetase alpha subunit: sucD (IAG42_05900), sucD (IAG42_13690); succinyl-CoA synthetase beta subunit: sucC (IAG42_05905), sucC (IAG42_13695).
8) Succinyl-CoA => 2-Oxoglutarate. 2 Reduced ferredoxin + Succinyl-CoA + CO2 + 2 H+ <=> 2 Oxidized ferredoxin + 2-Oxoglutarate + CoA (R01197, EC 1.2.7.11, 1.2.7.3). Catalysed by 2-oxoglutarate/2-oxoacid ferredoxin oxidoreductase subunit alpha: IAG42_22310, IAG42_14610; 2-oxoglutarate/2-oxoacid ferredoxin oxidoreductase subunit beta: IAG42_22315, IAG42_14615.
9) 2-Oxoglutarate => Isocitrate. Isocitrate + NADP+ <=> 2-Oxoglutarate + CO2 + NADPH + H+ (R00267, EC 1.1.1.42). Catalysed by isocitrate dehydrogenase: IAG42_32010.
10) Isocitrate => cis-Aconitate. Isocitrate <=> cis-Aconitate + H2O (R01900, EC 4.2.1.3). Catalysed by aconitate hydratase: acnA (IAG42_08140).
11) cis-Aconitate => Citrate. Citrate <=> cis-Aconitate + H2O (R01325, EC 4.2.1.3). Catalysed by aconitate hydratase: acnA.
12) Citrate => (3S)-Citryl-CoA. Reaction R01322. No gene is listed for this step.
13) (3S)-Citryl-CoA => Oxaloacetate + Acetyl-CoA. Reaction R00354. No gene is listed for this step.

Further reactions
  (S)-Methylmalonyl-CoA => (R)-Methylmalonyl-CoA. (R)-Methylmalonyl-CoA <=> (S)-Methylmalonyl-CoA (R02765, EC 5.1.99.1). Catalysed by methylmalonyl-CoA/ethylmalonyl-CoA epimerase: mce (IAG42_10910).
  (R)-Methylmalonyl-CoA <=> Succinyl-CoA (R00833, EC 5.4.99.2). Catalysed by methylmalonyl-CoA mutase: IAG42_03765, scpA (IAG42_03770); methylmalonyl-CoA mutase, N-terminal domain: IAG42_13340.
  Acetoacetyl-CoA => Acetyl-CoA. 2 Acetyl-CoA <=> CoA + Acetoacetyl-CoA (R00238, EC 2.3.1.9). Catalysed by acetyl-CoA C-acetyltransferase: IAG42_20940, IAG42_24925, IAG42_26570, IAG42_32550, IAG42_05500, IAG42_10905, IAG42_14870.
  10-Formyltetrahydrofolate => 5,10-Methenyltetrahydrofolate. 5,10-Methenyltetrahydrofolate + H2O <=> 10-Formyltetrahydrofolate + H+ (R01655, EC 3.5.4.9). Catalysed by methylenetetrahydrofolate dehydrogenase (NADP+) / methenyltetrahydrofolate cyclohydrolase: IAG42_13645.
  5,10-Methenyltetrahydrofolate => 5,10-Methylenetetrahydrofolate. 5,10-Methylenetetrahydrofolate + NADP+ <=> 5,10-Methenyltetrahydrofolate + NADPH (R01220, EC 1.5.1.5). Catalysed by methylenetetrahydrofolate dehydrogenase (NADP+) / methenyltetrahydrofolate cyclohydrolase: IAG42_13645.
  5,10-Methylenetetrahydrofolate => 5-Methyltetrahydrofolate. 5-Methyltetrahydrofolate + NAD+ <=> 5,10-Methylenetetrahydrofolate + NADH + H+ (R07168, EC 1.5.1.54). Catalysed by methylenetetrahydrofolate reductase (NADH): metF (IAG42_26105), metF (IAG42_36525).
  Acetate => Acetyl-CoA. ATP + Acetate + CoA <=> AMP + Diphosphate + Acetyl-CoA (R00235, EC 6.2.1.1). Catalysed by acetyl-CoA synthetase: acs (IAG42_19300), IAG42_37150, IAG42_07065.

Modules complete in this genome
  Phosphate acetyltransferase-acetate kinase pathway, acetyl-CoA => acetate (M00579)
